EMBL GEMs Pseudomonas xinjiangensis NRRL B 51270: genome-scale metabolic model of Pseudomonas xinjiangensis NRRL B 51270
Built automatically with CarveMe from the RefSeq genome (Machado et al. 2018, PMID 30192979).

The model has 1701 reactions, 1269 metabolites and 856 genes. Metabolites by compartment: cytosol 828, periplasm 251, extracellular space 190.
The model file names no subsystems; reactions are grouped by the subsystem or pathway that their identifiers have in BiGG, VMH, KEGG or MetaCyc, so a group may be only a fragment of its pathway.

Subsystems (reactions, genes):
- Exchange and demand reactions: 188, 0
- Transport, Outer Membrane Porin: 143, 8
- Glycerophospholipid metabolism: 134, 22
- Cell Envelope Biosynthesis: 125, 59
- Cofactor and Prosthetic Group Biosynthesis: 123, 121
- Transport, Inner Membrane: 114, 52
- Nucleotide Salvage Pathway: 80, 58
- Alternate Carbon Metabolism: 67, 53
- Membrane Lipid Metabolism: 51, 32
- Lipopolysaccharide Biosynthesis / Recycling: 49, 23
- Inorganic Ion Transport and Metabolism: 42, 31
- Transport: 39, 36
- Arginine and proline metabolism: 37, 31
- Transport, Outer Membrane: 33, 19
- Murein Recycling: 26, 20
- Oxidative Phosphorylation: 22, 47
- Transport, extracellular: 21, 25
- Purine and Pyrimidine Biosynthesis: 21, 21
- Valine, leucine, and isoleucine metabolism: 20, 16
- Tyrosine, Tryptophan, and Phenylalanine Metabolism: 20, 24
- Glycolysis / Gluconeogenesis: 19, 24
- Lysine metabolism: 16, 8
- Reactions with no subsystem: 16, 11
- Threonine and Lysine Metabolism: 14, 16
- Pentose phosphate pathway: 14, 12
- Pyruvate metabolism: 12, 14
- Citric Acid Cycle: 12, 17
- Cysteine Metabolism: 12, 19
- Murein Biosynthesis: 11, 8
- PHAs Metabolism: 10, 1
- Methionine Metabolism: 10, 10
- Histidine metabolism: 10, 12
- Folate Metabolism: 10, 13
- Aromatic Compounds Degradation, B Ketoadipate pathway: 8, 3
- Alanine and Aspartate Metabolism: 8, 8
- Glycine and Serine Metabolism: 8, 9
- 4 hydroxyphenylacetate catabolism: 7, 1
- Amino acids and related molecules: 7, 4
- Anaplerotic Reactions: 7, 7
- Lipids: 5, 2
- Vitamins and Cofactor Biosynthesis: 5, 3
- Amino Acid Metabolism: 5, 5
- Valine, leucine and isoleucine degradation: 5, 2
- Glutamate metabolism: 5, 6
- Methylglyoxal Metabolism: 4, 7
- Energy Metabolism: 4, 2
- Nitrogen metabolism: 4, 2
- NAD Metabolism: 4, 2
- Fatty Acid Degradation: 3, 6
- TCA cycle: 3, 5
- Other Amino Acid Metabolism: 3, 5
- Folate biosynthesis: 3, 3
- Fatty acid activation: 3, 4
- Carbohydrates and related molecules: 3, 2
- Glyoxylate Metabolism: 3, 2
- Glycine, serine, alanine, and threonine metabolism: 3, 3
- Propanoate metabolism: 2, 2
- Sulfur metabolism: 2, 1
- Glycine, serine and threonine metabolism: 2, 3
- Alternate Carbon and Nitrogen source, Amines and Polyamines Metabolism: 2, 2
- Aromatic Compound degradation: 2, 0
- Aromatic Compounds Degradation, Toluene Pathway: 2, 1
- Purine metabolism: 2, 0
- Riboflavin metabolism: 2, 3
- Fatty Acid Metabolism: 2, 0
- Glutathione metabolism: 2, 1
- Channel-type facilitator: 2, 6
- Fructose and mannose metabolism: 2, 1
- Biomass and maintenance functions: 2, 3
- Gluconeogenesis: 2, 2
- Respiration: 2, 2
- Benzoate degradation: 1, 2
- Aminosugars metabolism: 1, 0
- Nucleotides and nucleic acids: 1, 0
- Purine synthesis: 1, 0
- Transport of unknown mechanism: 1, 0
- Thiamine metabolism: 1, 0
- Coenzymes and prosthetic groups: 1, 0
- IMP Biosynthesis: 1, 2
- Glycerolipid metabolism: 1, 2
- Redox Metabolism: 1, 1
- Transport, ABC system: 1, 0
- Pyrimidine metabolism: 1, 1
- Photosynthesis: 1, 0
- Central Metabolism: 1, 2
- Membrane Metabolism: 1, 0
- Glyoxylate and dicarboxylate metabolism: 1, 1
- Butanoate metabolism: 1, 1
- Tyrosine metabolism: 1, 1
- Terpenoid backbone biosynthesis: 1, 1
- Citrate cycle (TCA cycle): 1, 1
- Polyprenyl Metabolism: 1, 1
- Inositol phosphate metabolism: 1, 0
- 1 2 Propanediol Catabolism: 1, 1
- Inositol Metabolism: 1, 1
- Other: 1, 0
- Nitrite metabolism: 1, 1
- Aromatic Acid Breakdown: 1, 2
- Putative Transporters: 1, 1
- Pentose and glucuronate interconversions: 1, 0
- Nucleotides: 1, 2
- PEP-dependent transporter: 1, 0
- Secondary transporters: 1, 1
- Glycogen and sucrose metabolism: 1, 1
- Alanine, aspartate and glutamate metabolism: 1, 0
- Oxidoreduction of electron transfer metabolites: 1, 1
- SUCC transport: 1, 1
- Phosphate and sulfur: 1, 1
- Cofactor and Prosthetic Group Metabolism: 1, 3
- Tryptophan metabolism: 1, 1
- UREA CYCLE: 1, 7

Biomass reaction Biomass reaction: 0.000215957 10-Formyltetrahydrofolate + 0.497466 L-Alanine + 0.000215957 S-Adenosyl-L-methionine + 0.286451 L-Arginine + 0.233442 L-Asparagine + 0.233442 L-Aspartate + 52.4155 ATP + 0.00504062 Calcium + 0.00504062 Chloride + 0.000557809 Coenzyme A + 9.68419e-05 Co2+ + 0.129292 CTP + 0.000686609 Cu2+ + 0.0886878 L-Cysteine + 0.0253397 DATP + 0.0261638 DCTP + 0.0261638 DGTP + 0.0253397 DTTP + 0.000215957 Flavin adenine dinucleotide oxidized + 0.00650293 Fe2+ + 0.00756142 Fe3+ + 0.254849 L-Glutamine + 0.254849 L-Glutamate + 0.59329 Glycine + 0.208303 GTP + 47.0666 H2O + 0.0917461 L-Histidine + 0.281354 L-Isoleucine + 0.189029 Potassium + 0.436303 L-Leucine + 0.332324 L-Lysine + 0.148832 L-Methionine + 0.00840103 Magnesium + 0.000215957 5,10-Methylenetetrahydrofolate + 0.000669178 Mn2+ + 9.68419e-05 Menaquinol 8 + 0.00177318 Nicotinamide adenine dinucleotide + 0.000432883 Nicotinamide adenine dinucleotide phosphate + 0.179414 L-Phenylalanine + 0.214074 L-Proline + 0.000215957 Pyridoxal 5'-phosphate + 0.000215957 Riboflavin + 0.208977 L-Serine + 0.004201 Sulfate + 0.000215957 5,6,7,8-Tetrahydrofolate + 0.000215957 Thiamine diphosphate + 0.245675 L-Threonine + 0.0550478 L-Tryptophan + 0.133541 L-Tyrosine + 0.0968419 Undecaprenyl-diphospho-N-acetylmuramoyl-(N-acetylglucosamine)-L-ala-D-glu-meso-2,6-diaminopimeloyl-D-ala-D-ala + 0.139553 UTP + 0.409798 L-Valine + 0.000330231 Zinc => 52.2462 ADP + 52.2462 H+ + 52.242 Phosphate + 0.749462 Diphosphate